Organism: Davidia involucrata
Source: MapMan bin assignment (PLAZA 5.0)

Genes assigned to this bin (1):
- Dinv05065

MapMan bin: RNA processing > RNA 3'-end processing > snRNA maturation > DSP snRNA processing complex > component DSP2
Identifier: 16.3.2.1.2
Parent bin: RNA processing > RNA 3'-end processing > snRNA maturation > DSP snRNA processing complex
